Organism: Eubacterium callanderi. Proteins placed by automatic annotation (unreviewed entries).

Sub-pathway: dUMP from dCTP
Step 1 of 1: dCTP deaminase (dUMP-forming) (EC 3.5.4.30). Genes: dcd (ELI_2628, E3GNB4)
  dCTP + 2 H2O = dUMP + NH4(+) + diphosphate [RHEA:19205]

Sub-pathway: dUMP from dCTP (dUTP route)
Step 2 of 2: dUTP diphosphatase (EC 3.6.1.23). Genes: dut (ELI_2064, E3GMI4)
  dUTP + H2O = dUMP + diphosphate + H(+) [RHEA:10248]

Pathway: dUMP biosynthesis (pyrimidine metabolism) in Eubacterium callanderi.
